A KEGG organism pathway
Organism: Corynebacterium frankenforstense (Prokaryotes > Bacteria > Actinomycetota > Corynebacterium)
The steps and any description are KEGG's general ones. This genome's genes are matched to them by orthology.

## Reaction sequence 1
Step 1: D-Fructose 6-phosphate <=> D-Mannose 6-phosphate. D-Mannose 6-phosphate <=> D-Fructose 6-phosphate (R00772, EC 5.3.1.8). Catalysed by mannose-6-phosphate isomerase: CFRA_02980.
Step 2: D-Mannose 6-phosphate <=> D-Mannose 1-phosphate (R01818, EC 5.4.2.8). Catalysed by phosphomannomutase: CFRA_01790, manB (CFRA_02970).
Step 3: D-Mannose 1-phosphate => GDP-mannose. GTP + D-Mannose 1-phosphate <=> Diphosphate + GDP-mannose (R00885, EC 2.7.7.13). Catalysed by mannose-1-phosphate guanylyltransferase: CFRA_02950.

## Further reactions
D-Fructose => D-Fructose 6-phosphate. ATP + D-Fructose <=> ADP + D-Fructose 6-phosphate (R00760, EC 2.7.1.4). Catalysed by fructokinase: CFRA_02095.
D-Fructose 6-phosphate => D-Fructose 1,6-bisphosphate. ATP + D-Fructose 6-phosphate <=> ADP + D-Fructose 1,6-bisphosphate (R00756, EC 2.7.1.11). Catalysed by ATP-dependent phosphofructokinase / diphosphate-dependent phosphofructokinase: CFRA_06750.
D-Fructose 1,6-bisphosphate => D-Fructose 6-phosphate. D-Fructose 1,6-bisphosphate + H2O <=> D-Fructose 6-phosphate + Orthophosphate (R00762, EC 3.1.3.11). Catalysed by fructose-1,6-bisphosphatase II: glpX (CFRA_04075).
D-Fructose 6-phosphate <=> D-Fructose 1,6-bisphosphate. Diphosphate + D-Fructose 6-phosphate <=> Orthophosphate + D-Fructose 1,6-bisphosphate (R00764, EC 2.7.1.90). Catalysed by ATP-dependent phosphofructokinase / diphosphate-dependent phosphofructokinase: CFRA_06750.
D-Fructose 1,6-bisphosphate <=> D-Glyceraldehyde 3-phosphate. D-Fructose 1,6-bisphosphate <=> Glycerone phosphate + D-Glyceraldehyde 3-phosphate (R01068, EC 4.1.2.13). Catalysed by fructose-bisphosphate aldolase, class II: CFRA_10575.
D-Glyceraldehyde 3-phosphate <=> Glycerone phosphate (R01015, EC 5.3.1.1). Catalysed by triosephosphate isomerase (TIM): CFRA_05485.
D-Fructose 1-phosphate <=> Glycerone phosphate + D-Glyceraldehyde (R02568, EC 4.1.2.13). Catalysed by fructose-bisphosphate aldolase, class II: CFRA_10575.
D-Fructose 1-phosphate => D-Fructose 1,6-bisphosphate. ATP + D-Fructose 1-phosphate <=> ADP + D-Fructose 1,6-bisphosphate (R13203, EC 2.7.1.56). Catalysed by 1-phosphofructokinase: CFRA_04825.
D-Fructose => D-Fructose 1-phosphate. Protein N(pi)-phospho-L-histidine + D-Fructose <=> Protein histidine + D-Fructose 1-phosphate (R03232, EC 2.7.1.202). Catalysed by fructose PTS system EIIBC or EIIC component: CFRA_04820.
D-Allose 6-phosphate <=> D-Allulose 6-phosphate (R09030, EC 5.3.1.6). Catalysed by ribose 5-phosphate isomerase B: CFRA_09240.
Mannitol <=> D-Fructose. Mannitol + NAD+ <=> D-Fructose + NADH + H+ (R00868, EC 1.1.1.67). Catalysed by mannitol 2-dehydrogenase: CFRA_08020.

## Compounds on the reference map, across all species
D-Fructose 6-phosphate; D-Fructose; GDP-mannose; Glycerone phosphate; D-Glyceraldehyde 3-phosphate; D-Mannose; (S)-Lactate; L-Sorbose; alpha-D-Glucose; D-Mannose 6-phosphate; GDP-L-fucose; D-Fructose 1,6-bisphosphate; Mannitol; (S)-Lactaldehyde; Mannan; L-Rhamnose; D-Glyceraldehyde; D-Mannose 1-phosphate; D-Mannitol 1-phosphate; beta-D-Fructose 2,6-bisphosphate; D-Sorbitol; L-Rhamnulose; GDP-D-mannuronate; L-Fucose; D-Fructose 1-phosphate; Sorbitol 6-phosphate; L-Fuculose 1-phosphate; L-Rhamnulose 1-phosphate; GDP-4-dehydro-6-deoxy-D-mannose; Fructan; D-Allose; L-Fuconate; L-Fuculose; (Alginate)n; L-Rhamnonate; L-Rhamnofuranose; 1,4-beta-D-Mannan; Sorbose 1-phosphate; D-Allose 6-phosphate; GDP-6-deoxy-D-talose; L-Fucose 1-phosphate; L-Rhamnono-1,4-lactone; GDP-6-deoxy-D-mannose; beta-D-Fructose 2-phosphate; 2-Dehydro-3-deoxy-L-fuconate; 2-Dehydro-3-deoxy-L-rhamnonate; (beta-D-Mannuronate)n; Oligouronide with 4-deoxy-alpha-L-erythro-hex-4-enopyranuronosyl group; ADP-mannose; 2-(alpha-D-Mannosyl)-3-phosphoglycerate; 2-O-(alpha-D-Mannosyl)-D-glycerate; L-Fucono-1,5-lactone; D-Allulose 6-phosphate; 2,4-Diketo-3-deoxy-L-fuconate; beta-L-Fucopyranose

The pathway described above: Fructose and mannose metabolism - Corynebacterium frankenforstense
KEGG pathway cfk00051
Class: Metabolism > Carbohydrate metabolism

## Modules complete in this genome
GDP-Man biosynthesis, Fru-6P => GDP-Man (M01000)

## Related pathways
Glycolysis / Gluconeogenesis; Galactose metabolism; Ascorbate and aldarate metabolism; Amino sugar and nucleotide sugar metabolism; Pyruvate metabolism
